XMP biosynthesis via de novo pathway in Plasmodium falciparum

Class: Purine metabolism. Proteins placed by automatic annotation (unreviewed entries).

Sub-pathway: XMP from IMP
Step 1 of 1: IMP dehydrogenase (EC 1.1.1.205). Genes: O96387
  IMP + NAD(+) + H2O = XMP + NADH + H(+) [RHEA:11708]
